Organism: Pedobacter insulae. Proteins placed by automatic annotation (unreviewed entries).

Sub-pathway: 7,8-dihydroneopterin triphosphate from GTP
Step 1 of 1: GTP cyclohydrolase I (EC 3.5.4.16). Genes: folE (SAMN04489864_101108, A0A1I2SX51)
  GTP + H2O = 7,8-dihydroneopterin 3'-triphosphate + formate + H(+) [RHEA:17473]

Pathway: 7,8-dihydroneopterin triphosphate biosynthesis (cofactor biosynthesis) in Pedobacter insulae.
